Glycoside Hydrolase family GH5_40

CAZy family.
Mechanism: Retaining e
Clan: GH-A
3D Structure Status: ( β / α ) 8 barrel
Catalytic Nucleophile/Base: Glu (experimental)
Catalytic Proton Donor: Glu (experimental)
Note: Once known as cellulase family A; many members have been assigned to subfamilies as described by Aspeborg et al. (2012) BMC Evol Biol. 12(1):186 (PMID: 22992189).

Activities (name, then the residues and bonds around the reacting bond, then the reactant):
EC 3.2.1.78: mannan endo-b-1,4-mannosidase bDManp 1,4 bDManp 1,4 bDManp 1,4 bDManp H2O
Characterized enzymes:
endo-β-1,4-mannanase (GA0070623_1484), EC 3.2.1.78 - Micromonospora rifamycinica DSM 44983; GenBank SCG47572.1; UniProt A0A120F9Z2